Pathway: Novobiocin biosynthesis - Micromonospora sp. HM134
KEGG pathway mich00401
Organism: Micromonospora sp. HM134 (Prokaryotes > Bacteria > Actinomycetota > Micromonospora)
Projected from a reference pathway through KEGG orthologs, so not all of it need apply to this organism.
Class: Metabolism > Biosynthesis of other secondary metabolites

Reactions:
  L-Tyrosine <=> 3-(4-Hydroxyphenyl)pyruvate. L-Tyrosine + 2-Oxoglutarate <=> 3-(4-Hydroxyphenyl)pyruvate + L-Glutamate (R00734, EC 2.6.1.1, 2.6.1.9). Catalysed by aspartate aminotransferase: FJK98_09465; histidinol-phosphate aminotransferase: FJK98_23685, FJK98_26240, hisC (FJK98_30265), FJK98_09325.
  Prephenate => 3-(4-Hydroxyphenyl)pyruvate. Prephenate + NAD+ <=> 3-(4-Hydroxyphenyl)pyruvate + CO2 + NADH + H+ (R01728, EC 1.3.1.12). Catalysed by prephenate dehydrogenase: FJK98_27890.
